Ligand: TNFSF13B
Organism: Bos taurus

Receptors in cell-cell communication lists:
1. TNFRSF13B: listed by ConnectomeDB2025; inferred from the human pair; PMID 10801128, 10956646
2. TNFRSF13C: listed by ConnectomeDB2025; inferred from the human pair; PMID 11509692, 12721620
3. TNFRSF17: listed by ConnectomeDB2025; inferred from the human pair; PMID 10801128, 10908663, 10973284